Organism: Coffea canephora. Proteins placed by automatic annotation (unreviewed entries).

Member: alpha-1,3-mannosyl-glycoprotein 2-beta-N-acetylglucosaminyltransferase (EC 2.4.1.101). Genes: GSCOC_T00040999001 (A0A068V1P4)
  N(4)-(alpha-D-Man-(1->3)-[alpha-D-Man-(1->3)-[alpha-D-Man-(1->6)]-alpha-D-Man-(1->6)]-beta-D-Man-(1->4)-beta-D-GlcNAc-(1->4)-beta-D-GlcNAc)-L-asparaginyl-[protein] (N-glucan mannose isomer 5A1,2) + UDP-N-acetyl-alpha-D-glucosamine = N(4)-{beta-D-GlcNAc-(1->2)-alpha-D-Man-(1->3)-[alpha-D-Man-(1->3)-[alpha-D-Man-(1->6)]-alpha-D-Man-(1->6)]-beta-D-Man-(1->4)-beta-D-GlcNAc-(1->4)-beta-D-GlcNAc}-L-asparaginyl-[protein] + UDP + H(+) [RHEA:11456]
Member: alpha-1,6-mannosyl-glycoprotein 2-beta-N-acetylglucosaminyltransferase (EC 2.4.1.143). Genes: GSCOC_T00037706001 (A0A068UWQ6)
  an N(4)-{beta-D-GlcNAc-(1->2)-alpha-D-Man-(1->3)-[alpha-D-Man-(1->6)]-beta-D-Man-(1->4)-beta-D-GlcNAc-(1->4)-beta-D-GlcNAc}-L-asparaginyl-[protein] + UDP-N-acetyl-alpha-D-glucosamine = N(4)-{beta-D-GlcNAc-(1->2)-alpha-D-Man-(1->3)-[beta-D-GlcNAc-(1->2)-alpha-D-Man-(1->6)]-beta-D-Man-(1->4)-beta-D-GlcNAc-(1->4)-beta-D-GlcNAc}-L-asparaginyl-[protein] + UDP + H(+) [RHEA:12941]
Member: UDP-N-acetylglucosamine--dolichyl-phosphate N-acetylglucosaminephosphotransferase (EC 2.7.8.15). Genes: GSCOC_T00040447001 (A0A068V0P1)
  a di-trans,poly-cis-dolichyl phosphate + UDP-N-acetyl-alpha-D-glucosamine = an N-acetyl-alpha-D-glucosaminyl-diphospho-di-trans,poly-cis-dolichol + UMP [RHEA:13289]
Member: dolichyl-phosphate beta-D-mannosyltransferase (EC 2.4.1.83). Genes: GSCOC_T00008628001 (A0A068VB06), GSCOC_T00005372001 (A0A068VK60)
  a di-trans,poly-cis-dolichyl phosphate + GDP-alpha-D-mannose = a di-trans,poly-cis-dolichyl beta-D-mannosyl phosphate + GDP [RHEA:21184]
Member: dolichyl-diphosphooligosaccharide--protein glycotransferase (EC 2.4.99.18). Genes: GSCOC_T00022706001 (A0A068TQN0), GSCOC_T00041803001 (A0A068U412), GSCOC_T00008035001 (A0A068VEZ8)
  a di-trans,poly-cis-dolichyl diphosphooligosaccharide + L-asparaginyl-[protein] = N(4)-(oligosaccharide-(1->4)-N-acetyl-beta-D-glucosaminyl-(1->4)-N-acetyl-beta-D-glucosaminyl)-L-asparaginyl-[protein] + a di-trans,poly-cis-dolichyl diphosphate + H(+) [RHEA:22980]
Member: GDP-Man:Man2GlcNAc2-PP-dolichol alpha-1,6-mannosyltransferase (EC 2.4.1.257); GDP-Man:Man1GlcNAc2-PP-dolichol alpha-1,3-mannosyltransferase (EC 2.4.1.132). Genes: GSCOC_T00021369001 (A0A068UEG3)
  an alpha-D-Man-(1->3)-beta-D-Man-(1->4)-beta-D-GlcNAc-(1->4)-alpha-D-GlcNAc-diphospho-di-trans,poly-cis-dolichol + GDP-alpha-D-mannose = an alpha-D-Man-(1->3)-[alpha-D-Man-(1->6)]-beta-D-Man-(1->4)-beta-D-GlcNAc-(1->4)-alpha-D-GlcNAc-diphospho-di-trans,poly-cis-dolichol + GDP + H(+) [RHEA:29519]
  a beta-D-Man-(1->4)-beta-D-GlcNAc-(1->4)-alpha-D-GlcNAc-diphospho-di-trans,poly-cis-dolichol + GDP-alpha-D-mannose = an alpha-D-Man-(1->3)-beta-D-Man-(1->4)-beta-D-GlcNAc-(1->4)-alpha-D-GlcNAc-diphospho-di-trans,poly-cis-dolichol + GDP + H(+) [RHEA:29515]
Member: GDP-Man:Man3GlcNAc2-PP-dolichol alpha-1,2-mannosyltransferase (EC 2.4.1.131). Genes: GSCOC_T00025332001 (A0A068UH18)
  an alpha-D-Man-(1->3)-[alpha-D-Man-(1->6)]-beta-D-Man-(1->4)-beta-D-GlcNAc-(1->4)-alpha-D-GlcNAc-diphospho-di-trans,poly-cis-dolichol + 2 GDP-alpha-D-mannose = an alpha-D-Man-(1->2)-alpha-D-Man-(1->2)-alpha-D-Man-(1->3)-[alpha-D-Man-(1->6)]-beta-D-Man-(1->4)-beta-D-GlcNAc-(1->4)-alpha-D-GlcNAc-diphospho-di-trans,poly-cis-dolichol + 2 GDP + 2 H(+) [RHEA:29523]
Member: protein O-GlcNAc transferase (EC 2.4.1.255). Genes: GSCOC_T00031418001 (A0A068UQ25)
  L-threonyl-[protein] + UDP-N-acetyl-alpha-D-glucosamine = 3-O-(N-acetyl-beta-D-glucosaminyl)-L-threonyl-[protein] + UDP + H(+) [RHEA:48908]
  L-seryl-[protein] + UDP-N-acetyl-alpha-D-glucosamine = 3-O-(N-acetyl-beta-D-glucosaminyl)-L-seryl-[protein] + UDP + H(+) [RHEA:48904]
Member: ditrans,polycis-polyprenyl diphosphate synthase [(2E,6E)-farnesyl diphosphate specific] (EC 2.5.1.87). Genes: GSCOC_T00014300001 (A0A068TLF8), GSCOC_T00014700001 (A0A068TMX5)
  n isopentenyl diphosphate + (2E,6E)-farnesyl diphosphate = a di-trans,poly-cis-polyprenyl diphosphate + n diphosphate [RHEA:53008]
Other members. Genes: GSCOC_T00014185001 (A0A068TL69), GSCOC_T00014314001 (A0A068TM82), GSCOC_T00014439001 (A0A068TMP5), GSCOC_T00025622001 (A0A068TRU6), GSCOC_T00029434001 (A0A068TTZ1), GSCOC_T00032250001 (A0A068TWC6), GSCOC_T00032143001 (A0A068TWE7), GSCOC_T00036837001 (A0A068TZL3), GSCOC_T00040276001 (A0A068U2L3), GSCOC_T00040302001 (A0A068U3C7), GSCOC_T00041411001 (A0A068U3Q8), GSCOC_T00016234001 (A0A068U5L2), GSCOC_T00018590001 (A0A068U7U7), GSCOC_T00020900001 (A0A068UB00), GSCOC_T00021005001 (A0A068UB28), GSCOC_T00020045001 (A0A068UBT5), GSCOC_T00020849001 (A0A068UBW3), GSCOC_T00021339001 (A0A068UCS5), GSCOC_T00021345001 (A0A068UCT1), GSCOC_T00021338001 (A0A068UED7), GSCOC_T00024321001 (A0A068UF34), GSCOC_T00024485001 (A0A068UFE3), GSCOC_T00027031001 (A0A068UJ82), GSCOC_T00028733001 (A0A068UM59), GSCOC_T00031666001 (A0A068UQI3), GSCOC_T00030604001 (A0A068UQZ0), GSCOC_T00030935001 (A0A068URN9), GSCOC_T00034126001 (A0A068UT41), GSCOC_T00033832001 (A0A068UTF1), GSCOC_T00035479001 (A0A068UUX0), GSCOC_T00035503001 (A0A068UV24), GSCOC_T00038527001 (A0A068V0X0), GSCOC_T00008919001 (A0A068VBS6), GSCOC_T00001194001 (A0A068VC45), GSCOC_T00010774001 (A0A068VD71), GSCOC_T00012657001 (A0A068VF59), GSCOC_T00013574001 (A0A068VJ44), GSCOC_T00005823001 (A0A068VJ60), GSCOC_T00005788001 (A0A068VJV4), GSCOC_T00008675001 (A0A068VK13)

Pathway: protein glycosylation (protein modification) in Coffea canephora.
